Reactions with no subsystem in Sporosarcina psychrophila DSM 6497
Subsystem of EMBL GEMs Sporosarcina psychrophila DSM 6497, a genome-scale metabolic model of Sporosarcina psychrophila DSM 6497. It holds 20 reactions and 17 genes.

reaction | equation | compartment | EC | gene rule | PMID
CYSTAi: Cysteine transaminase irreversible | L-Glutamate + Mercaptopyruvate → 2-Oxoglutarate + L-Cysteine | cytosol | 2.6.1.3 | - | -
SCYSSL_1: SCYSSL | 2 Reduced glutathione + S-Sulfo-L-cysteine ⇌ L-Cysteine + Oxidized glutathione + H+ + Sulfite | cytosol | - | - | -
SHSL1_1: O succinylhomoserine lyase  L cysteine | L-Cysteine + O-Succinyl-L-homoserine → H+ + Succinate + L Cystathionine | cytosol | - | WP_067205501.1 | -
CYSTGL_1: Cystathionine g lyase | H2O + L Cystathionine → 2-Oxobutanoate + L-Cysteine + Ammonium | cytosol | - | WP_067207156.1 | -
Growth: Biomass reaction | 0.000215957 10-Formyltetrahydrofolate + 0.497466 L-Alanine + 0.000215957 S-Adenosyl-L-methionine + 0.286451 L-Arginine + 0.233442 L-Asparagine + 0.233442 L-Aspartate + 52.4155 ATP + 0.00504062 Calcium + 0.00504062 Chloride + 0.000557809 CoA + 9.68419e-05 Co2+ + 0.129292 CTP + 0.000686609 Cu2+ + 0.0886878 L-Cysteine + 0.0253397 DATP + 0.0261638 DCTP + 0.0261638 DGTP + 0.0253397 DTTP + 0.000215957 FAD + 0.00650293 Fe2+ + 0.00756142 Fe3+ + 0.254849 L-Glutamine + 0.254849 L-Glutamate + 0.59329 Glycine + 0.208303 GTP + 47.0666 H2O + 0.0917461 L-Histidine + 0.281354 L-Isoleucine + 0.189029 Potassium + 0.436303 L-Leucine + 0.332324 L-Lysine + 0.148832 L-Methionine + 0.00840103 Magnesium + 0.000215957 5,10-Methylenetetrahydrofolate + 0.000669178 Mn2+ + 9.68419e-05 Menaquinol 8 + 0.00177318 NAD+ + 0.000432883 NADP+ + 0.179414 L-Phenylalanine + 0.214074 L-Proline + 0.000215957 Pyridoxal 5'-phosphate + 0.000215957 Riboflavin + 0.208977 L-Serine + 0.004201 Sulfate + 0.000215957 5,6,7,8-Tetrahydrofolate + 0.000215957 Thiamine diphosphate + 0.245675 L-Threonine + 0.0550478 L-Tryptophan + 0.133541 L-Tyrosine + 0.0968419 Undecaprenyl-diphospho-N-acetylmuramoyl-(N-acetylglucosamine)-L-ala-D-glu-meso-2,6-diaminopimeloyl-D-ala-D-ala + 0.139553 UTP + 0.409798 L-Valine + 0.000330231 Zinc → 52.2462 ADP + 52.2462 H+ + 52.242 Phosphate + 0.749462 Diphosphate | cytosol | - | - | -
CYSTL_1: Cystathionine b lyase | H2O + L Cystathionine → L-Homocysteine + Ammonium + Pyruvate | cytosol | - | WP_067205499.1 | -
CYSTS_2: Cystathionine b synthase | L-Homocysteine + L-Serine → H2O + L Cystathionine | cytosol | - | WP_067207154.1 | -
ECOAH5_2: 3 hydroxyacyl CoA dehydratase  3 hydroxydodecanoyl CoA | (S)-3-Hydroxydodecanoyl-CoA ⇌ H2O + Trans Dodec 2 enoyl CoA | cytosol | - | WP_067212044.1 or WP_067213902.1 | -
FLDO: NAD(P)H-flavin oxidoreductase | Reduced FMN + NADP+ → FMN + H+ + NADPH | cytosol | 1.5.1.39 | WP_067213654.1 or WP_067213677.1 | -
FRNDPR2r_1: Ferredoxin : nadp reductase | H+ + NADH + 2 NADP+ + Ferredoxin (reduced form 4:2) → NAD+ + 2 NADPH + Ferredoxin (oxidized form 4:2) | cytosol | - | WP_067210727.1 | -
GTHPe_1: Glutathione peroxidase | Oxidized glutathione + 2 H2O ⇌ 2 Reduced glutathione + Hydrogen peroxide | extracellular space | - | WP_067204054.1 | -
HACD1_2: 3 hydroxyacyl CoA dehydrogenase  acetoacetyl CoA | Acetoacetyl-CoA + H+ + NADH ⇌ NAD+ + S 3 Hydroxybutyryl CoA | cytosol | - | WP_067206299.1 or WP_067213191.1 | -
ECOAH1_2: 3 hydroxyacyl CoA dehydratase  3 hydroxybutanoyl CoA | S 3 Hydroxybutyryl CoA ⇌ Crotonoyl-CoA + H2O | cytosol | - | WP_067212044.1 or WP_067213902.1 | -
HHDDI_1: 2-hydroxyhepta-2,4-diene-1,7-dioate isomerase | 2-Hydroxyhepta-2-4-dienedioate ⇌ 2-Oxohept-3-ene-1,7-dioate | cytosol | - | - | -
HMGCOASi: Hydroxymethylglutaryl CoA synthase (ir) | Acetoacetyl-CoA + Acetyl-CoA + H2O → CoA + H+ + Hydroxymethylglutaryl CoA | cytosol | 2.3.3.10 | - | -
ICH: IMP cyclohydrolase | 5-Formamido-1-(5-phospho-D-ribosyl)imidazole-4-carboxamide → H2O + IMP | cytosol | 3.5.4.10 | WP_067205595.1 | -
MMSAD1_1: Methylmalonate semialdehyde dehydrogenase | CoA + NAD+ + 2R 2 Methyl 3 oxopropanoate → CO2 + NADH + Propanoyl-CoA | cytosol | - | WP_067213578.1 | -
NCTPPRT: Nicotinate phosphoribosyltransferase | Nicotinate D-ribonucleotide + Diphosphate ⇌ H+ + Nicotinate + 5-Phospho-alpha-D-ribose 1-diphosphate | cytosol | - | WP_067205531.1 | -
PGK_1: Phosphoglycerate kinase | 3-Phospho-D-glyceroyl phosphate + ADP ⇌ 3-Phospho-D-glycerate + ATP | cytosol | - | WP_067206014.1 | -
PGM_1: Phosphoglycerate mutase | 3-Phospho-D-glycerate ⇌ D-Glycerate 2-phosphate | cytosol | 5.4.2.12 | WP_067206019.1 | -